# Butanoate metabolism - Citrobacter sedlakii
KEGG pathway csed00650
Organism: Citrobacter sedlakii (Prokaryotes > Bacteria > Enterobacteria > Citrobacter)
Genes are placed on KEGG's reference pathway by orthology. The organism may not use every step.
Class: Metabolism > Carbohydrate metabolism

GABA (gamma-Aminobutyrate) shunt (module M00027, partly present)
Step 1: L-Glutamate => 4-Aminobutanoate. Reaction R00261. No gene is listed for this step.
Step 2: 4-Aminobutanoate <=> Succinate semialdehyde. 4-Aminobutanoate + 2-Oxoglutarate <=> Succinate semialdehyde + L-Glutamate (R01648, EC 2.6.1.19). Catalysed by 4-aminobutyrate aminotransferase: JY391_01580.
Step 3: Succinate semialdehyde => Succinate. Succinate semialdehyde + NAD+ + H2O <=> Succinate + NADH + H+ (R00713, EC 1.2.1.16, 1.2.1.24). Catalysed by succinate-semialdehyde dehydrogenase / glutarate-semialdehyde dehydrogenase: JY391_02610, gabD (JY391_05200); succinate-semialdehyde dehydrogenase: sad (JY391_11335). Alternatively: Succinate semialdehyde + NADP+ + H2O <=> Succinate + NADPH + H+ (R00714, EC 1.2.1.16, 1.2.1.79). Catalysed by succinate-semialdehyde dehydrogenase / glutarate-semialdehyde dehydrogenase: JY391_02610, gabD; succinate-semialdehyde dehydrogenase: sad.

Further reactions
* Acetyl-CoA <=> Acetoacetyl-CoA. 2 Acetyl-CoA <=> CoA + Acetoacetyl-CoA (R00238, EC 2.3.1.9). Catalysed by acetyl-CoA C-acetyltransferase: JY391_01760, JY391_04220, JY391_07635, JY391_11190.
* Acetoacetate <=> (R)-3-Hydroxybutanoate. (R)-3-Hydroxybutanoate + NAD+ <=> Acetoacetate + NADH + H+ (R01361, EC 1.1.1.30). Catalysed by 3-hydroxybutyrate dehydrogenase: JY391_11175.
* Acetoacetate <=> Acetoacetyl-CoA. Succinyl-CoA + Acetoacetate <=> Succinate + Acetoacetyl-CoA (R00410, EC 2.8.3.5). Catalysed by 3-oxoacid CoA-transferase subunit A: JY391_11200; 3-oxoacid CoA-transferase subunit B: JY391_11195.
* Acetoacetyl-CoA <=> Acetoacetate. Acetoacetyl-CoA + Acetate <=> Acetoacetate + Acetyl-CoA (R01359, EC 2.8.3.8). Catalysed by acetate CoA/acetoacetate CoA-transferase alpha subunit: atoD (JY391_01770), atoD (JY391_07650); acetate CoA/acetoacetate CoA-transferase beta subunit: JY391_01765, JY391_07645.
* Succinate <=> Fumarate. Quinone + Succinate <=> Hydroquinone + Fumarate (R02164, EC 1.3.5.1). Catalysed by succinate dehydrogenase flavoprotein subunit: sdhA (JY391_14820); succinate dehydrogenase iron-sulfur subunit: sdhB (JY391_14815); succinate dehydrogenase cytochrome b subunit: sdhC (JY391_14830); succinate dehydrogenase membrane anchor subunit: sdhD (JY391_14825); succinate dehydrogenase flavoprotein subunit: frdA (JY391_20005); succinate dehydrogenase iron-sulfur subunit: frdB (JY391_20010); succinate dehydrogenase subunit C: frdC (JY391_20015); succinate dehydrogenase subunit D: frdD (JY391_20020).
* (R)-Malate <=> Pyruvate. (R)-Malate + NAD+ <=> Pyruvate + CO2 + NADH + H+ (R00215, EC 1.1.1.83). Catalysed by tartrate dehydrogenase/decarboxylase / D-malate dehydrogenase: JY391_12920.
* Pyruvate => Acetyl-CoA. Acetyl-CoA + Formate <=> CoA + Pyruvate (R00212, EC 2.3.1.54). Catalysed by formate C-acetyltransferase: tdcE (JY391_03190), pflB (JY391_13690).
* Pyruvate => (S)-2-Acetolactate. (S)-2-Acetolactate + CO2 <=> 2 Pyruvate (R00226, EC 2.2.1.6). Catalysed by acetolactate synthase I/II/III large subunit: ilvB (JY391_00150), ilvI (JY391_17940), JY391_22215; acetolactate synthase I/III small subunit: ilvN (JY391_00155), ilvN (JY391_17935); acetolactate synthase II small subunit: ilvM (JY391_22210).
* Pyruvate => Acetyl-CoA. 2 Reduced ferredoxin + Acetyl-CoA + CO2 + 2 H+ <=> 2 Oxidized ferredoxin + Pyruvate + CoA (R01196, EC 1.2.7.1). Catalysed by pyruvate-ferredoxin/flavodoxin oxidoreductase: nifJ (JY391_10720).
* Butanal => Butanoyl-CoA. Butanal + CoA + NAD+ <=> Butanoyl-CoA + NADH + H+ (R01172, EC 1.2.1.10). Catalysed by acetaldehyde dehydrogenase / alcohol dehydrogenase: adhE (JY391_10180); acetaldehyde dehydrogenase: JY391_16895.
* Butanoyl-CoA <=> Butanoic acid. Butanoyl-CoA + Acetate <=> Butanoic acid + Acetyl-CoA (R01179, EC 2.8.3.8). Catalysed by acetate CoA/acetoacetate CoA-transferase alpha subunit: atoD; acetate CoA/acetoacetate CoA-transferase beta subunit: JY391_01765, JY391_07645.
* Crotonoyl-CoA <=> (S)-3-Hydroxybutanoyl-CoA. (S)-3-Hydroxybutanoyl-CoA <=> Crotonoyl-CoA + H2O (R03026, EC 4.2.1.17). Catalysed by 3-hydroxyacyl-CoA dehydrogenase / enoyl-CoA hydratase / 3-hydroxybutyryl-CoA epimerase: fadJ (JY391_07165); 3-hydroxyacyl-CoA dehydrogenase / enoyl-CoA hydratase / 3-hydroxybutyryl-CoA epimerase / enoyl-CoA isomerase: fadB (JY391_21855).
* (S)-3-Hydroxybutanoyl-CoA <=> Acetoacetyl-CoA. (S)-3-Hydroxybutanoyl-CoA + NAD+ <=> Acetoacetyl-CoA + NADH + H+ (R01975, EC 1.1.1.35). Catalysed by 3-hydroxyacyl-CoA dehydrogenase / enoyl-CoA hydratase / 3-hydroxybutyryl-CoA epimerase: fadJ; 3-hydroxyacyl-CoA dehydrogenase / enoyl-CoA hydratase / 3-hydroxybutyryl-CoA epimerase / enoyl-CoA isomerase: fadB.
* (S)-3-Hydroxybutanoyl-CoA <=> Acetoacetyl-CoA. (S)-3-Hydroxybutanoyl-CoA + NADP+ <=> Acetoacetyl-CoA + NADPH + H+ (R01976, EC 1.1.1.157). Catalysed by 3-hydroxybutyryl-CoA dehydrogenase: JY391_11185.
* (S)-3-Hydroxybutanoyl-CoA <=> (R)-3-Hydroxybutanoyl-CoA (R03276, EC 5.1.2.3). Catalysed by 3-hydroxyacyl-CoA dehydrogenase / enoyl-CoA hydratase / 3-hydroxybutyryl-CoA epimerase: fadJ; 3-hydroxyacyl-CoA dehydrogenase / enoyl-CoA hydratase / 3-hydroxybutyryl-CoA epimerase / enoyl-CoA isomerase: fadB.
* 4-Hydroxybutanoic acid <=> Succinate semialdehyde. 4-Hydroxybutanoic acid + NAD+ <=> Succinate semialdehyde + NADH + H+ (R01644, EC 1.1.1.61). Catalysed by 4-hydroxybutyrate dehydrogenase / sulfolactaldehyde 3-reductase: yihU (JY391_21700).

Compounds on the reference map, across all species
Pyruvate; Acetyl-CoA; L-Glutamate; 2-Oxoglutarate; Succinate; Succinyl-CoA; Fumarate; Methanol; Butanoyl-CoA; Acetoacetate; Acetone; Succinate semialdehyde; Butanoic acid; Acetoacetyl-CoA; 4-Aminobutanoate; (S)-3-Hydroxy-3-methylglutaryl-CoA; (R)-Malate; Diacetyl; (R)-Acetoin; Crotonoyl-CoA; 4-Hydroxybutanoic acid; (R)-3-Hydroxybutanoate; (S)-3-Hydroxybutanoyl-CoA; Maleic acid; Butanal; (S)-Acetoin; Propan-2-ol; Vinylacetyl-CoA; Glutaconyl-1-CoA; Butanoylphosphate; 2-Hydroxyglutarate; (R,R)-Butane-2,3-diol; (S,S)-Butane-2,3-diol; 2-Hydroxyglutaryl-CoA; (R)-3-Hydroxybutanoyl-CoA; (R)-3-((R)-3-Hydroxybutanoyloxy)butanoate; (S)-2-Acetolactate; 1-Butanol; Poly-beta-hydroxybutyrate; 3-Butynoate; 3-Butyn-1-al; 3-Butyn-1-ol; 4-Hydroxybutyryl-CoA; Methyl acetate; meso-2,3-Butanediol; Propane; Butane

Related pathways
* Glycolysis / Gluconeogenesis; Citrate cycle (TCA cycle); Alanine, aspartate and glutamate metabolism; Arginine and proline metabolism; Pyruvate metabolism; Vitamin B6 metabolism
